Organism: Trochodendron aralioides
Source: MapMan bin assignment (PLAZA 5.0)

Genes assigned to this bin (11):
TAR362G0700, TAR376G0369, TAR434G0001, TAR625G0723, TAR625G1250, TAR625G1495, TAR628G0166, TAR633G0398, TAR633G1800, TAR636G0246, TAR636G3256

MapMan bin: Protein modification > phosphorylation > protein serine/threonine phosphatase superfamily > PPM/PP2C Mn/Mg-dependent phosphatase families > clade G phosphatase (DBP)
Identifier: 18.4.25.2.7
Parent bin: Protein modification > phosphorylation > protein serine/threonine phosphatase superfamily > PPM/PP2C Mn/Mg-dependent phosphatase families
